One subsystem of EMBL GEMs Haemophilus ducreyi 35000HP, a genome-scale metabolic model of Haemophilus ducreyi 35000HP: 3 reactions and 3 genes.
The model file names no subsystems; reactions are grouped by the subsystem or pathway that their identifiers have in BiGG, VMH, KEGG or MetaCyc, so a group may be only a fragment of its pathway.

1. Glutaminase, EC 6.3.5.5
   L-Glutamine + H2O => L-Glutamate + Ammonium  (periplasm)
   Genes: WP_010944395.1

2. Glutamine synthetase, EC 6.3.1.2
   ATP + L-Glutamate + Ammonium => ADP + L-Glutamine + H+ + Phosphate  (cytosol)
   Genes: WP_010944712.1

3. Glutaminase, EC 6.3.5.5
   L-Glutamine + H2O => L-Glutamate + Ammonium  (cytosol)
   Genes: WP_010944395.1 or WP_041603617.1

Subsystem: Glutamate metabolism